Lipid metabolism > glycerolipid biosynthesis > phosphatidylserine
Oryza sativa ssp. indica, MapMan bin assignment (PLAZA 5.0)

Identifier: 5.2.6
Parent bin: Lipid metabolism > glycerolipid biosynthesis
Child terms with annotated genes: Lipid metabolism > glycerolipid biosynthesis > phosphatidylserine > base-exchange pathway (3)

Lipid metabolism > glycerolipid biosynthesis > phosphatidylserine > base-exchange pathway (3):
OsR498G0100058700.01, OsR498G0101778600.01, OsR498G0511312900.01
